# Protein modification > targeting peptide maturation > endomembrane system > SPC endoplasmic signal peptidase complex

Organism: Prasinoderma coloniale
Source: MapMan bin assignment (PLAZA 5.0)

Protein modification > targeting peptide maturation > endomembrane system > SPC endoplasmic signal peptidase complex > catalytic component SEC11 (1):
- PRCOL_00004556

Protein modification > targeting peptide maturation > endomembrane system > SPC endoplasmic signal peptidase complex > component SPCs1 (1):
- PRCOL_00005433

Protein modification > targeting peptide maturation > endomembrane system > SPC endoplasmic signal peptidase complex > component SPCs2 (1):
- PRCOL_00000631

Protein modification > targeting peptide maturation > endomembrane system > SPC endoplasmic signal peptidase complex > component SPCs3 (1):
PRCOL_00004777

Identifier: 18.11.1.1
Parent bin: Protein modification > targeting peptide maturation > endomembrane system
Child terms with annotated genes: Protein modification > targeting peptide maturation > endomembrane system > SPC endoplasmic signal peptidase complex > catalytic component SEC11 (1); Protein modification > targeting peptide maturation > endomembrane system > SPC endoplasmic signal peptidase complex > component SPCs1 (1); Protein modification > targeting peptide maturation > endomembrane system > SPC endoplasmic signal peptidase complex > component SPCs2 (1); Protein modification > targeting peptide maturation > endomembrane system > SPC endoplasmic signal peptidase complex > component SPCs3 (1)
